Pathway: Carbapenem biosynthesis - Gallaecimonas kandeliae
KEGG pathway gkn00332
Organism: Gallaecimonas kandeliae (Prokaryotes > Bacteria > Enterobacteria > Gallaecimonas)
The steps and any description are KEGG's general ones. This genome's genes are matched to them by orthology.
Class: Metabolism > Biosynthesis of other secondary metabolites

[Reactions]
- L-Glutamate => L-Glutamyl 5-phosphate. ATP + L-Glutamate <=> ADP + L-Glutamyl 5-phosphate (R00239, EC 2.7.2.11). Catalysed by glutamate 5-kinase: proB (PVT67_06235), proB (PVT67_08090).
- L-Glutamyl 5-phosphate => L-Glutamate 5-semialdehyde. L-Glutamate 5-semialdehyde + Orthophosphate + NADP+ <=> L-Glutamyl 5-phosphate + NADPH + H+ (R03313, EC 1.2.1.41). Catalysed by glutamate-5-semialdehyde dehydrogenase: PVT67_08095.
